Thiamine diphosphate biosynthesis in Comamonas suwonensis

Class: Cofactor biosynthesis. Proteins placed by automatic annotation (unreviewed entries).

Sub-pathway: thiamine phosphate from 4-amino-2-methyl-5-diphosphomethylpyrimidine and 4-methyl-5-(2-phosphoethyl)-thiazole
Step 1 of 1: thiamine phosphate synthase (EC 2.5.1.3). Genes: thiE (HF327_014910, A0A843B4T3)
  4-methyl-5-(2-phosphooxyethyl)-thiazole + 4-amino-2-methyl-5-(diphosphooxymethyl)pyrimidine + H(+) = thiamine phosphate + diphosphate [RHEA:22328]
  2-(2-carboxy-4-methylthiazol-5-yl)ethyl phosphate + 4-amino-2-methyl-5-(diphosphooxymethyl)pyrimidine + 2 H(+) = thiamine phosphate + CO2 + diphosphate [RHEA:47848]
  2-[(2R,5Z)-2-carboxy-4-methylthiazol-5(2H)-ylidene]ethyl phosphate + 4-amino-2-methyl-5-(diphosphooxymethyl)pyrimidine + 2 H(+) = thiamine phosphate + CO2 + diphosphate [RHEA:47844]

Not placed at a step:
Member: phosphomethylpyrimidine synthase (EC 4.1.99.17). Genes: thiC (HF327_016485, A0A843BB12)
  5-amino-1-(5-phospho-beta-D-ribosyl)imidazole + S-adenosyl-L-methionine = 4-amino-2-methyl-5-(phosphooxymethyl)pyrimidine + CO + 5'-deoxyadenosine + formate + L-methionine + 3 H(+) [RHEA:24840]
Member: thiazole synthase (EC 2.8.1.10). Genes: thiG (HF327_014915, A0A843B9K1)
  [ThiS sulfur-carrier protein]-C-terminal-Gly-aminoethanethioate + 2-iminoacetate + 1-deoxy-D-xylulose 5-phosphate = [ThiS sulfur-carrier protein]-C-terminal Gly-Gly + 2-[(2R,5Z)-2-carboxy-4-methylthiazol-5(2H)-ylidene]ethyl phosphate + 2 H2O + H(+) [RHEA:26297]
Member: aminopyrimidine aminohydrolase (EC 3.5.99.2). Genes: tenA (HF327_017300, A0A843BER0)
  4-amino-5-aminomethyl-2-methylpyrimidine + H2O = 4-amino-5-hydroxymethyl-2-methylpyrimidine + NH4(+) [RHEA:31799]
  thiamine + H2O = 5-(2-hydroxyethyl)-4-methylthiazole + 4-amino-5-hydroxymethyl-2-methylpyrimidine + H(+) [RHEA:17509]
Other members. Genes: thiD (HF327_014930, A0A843B861)
